Glutathione metabolism in Prosthecobacter fusiformis

Class: Sulfur metabolism. Proteins placed by automatic annotation (unreviewed entries).

Member: gamma-glutamyltransferase (EC 2.3.2.2); glutathione gamma-glutamate hydrolase (EC 3.4.19.13). Genes: EI77_00871 (A0A4R7SR45)
  an N-terminal (5-L-glutamyl)-[peptide] + an alpha-amino acid = 5-L-glutamyl amino acid + an N-terminal L-alpha-aminoacyl-[peptide] [RHEA:23904]
  an S-substituted glutathione + H2O = an S-substituted L-cysteinylglycine + L-glutamate [RHEA:59468]
  glutathione + H2O = L-cysteinylglycine + L-glutamate [RHEA:28807]
